MapMan bin: Protein homeostasis > ubiquitin-proteasome system > ubiquitin-fold protein conjugation > SUMO conjugation (sumoylation) > SUMO activating E1 heterodimer > large component SAE2
Species: Chenopodium quinoa
Database: MapMan bin assignment (PLAZA 5.0)
Identifier: 19.2.2.2.2.2
Parent bin: Protein homeostasis > ubiquitin-proteasome system > ubiquitin-fold protein conjugation > SUMO conjugation (sumoylation) > SUMO activating E1 heterodimer

Genes assigned to this bin (2):
- LOC110698426 (SUMO-activating enzyme subunit 2-like)
- LOC110705130 (SUMO-activating enzyme subunit 2-like)
